Urate degradation in Gryllotalpicola protaetiae

Class: Purine metabolism. Proteins placed by automatic annotation (unreviewed entries).

Sub-pathway: (S)-allantoin from urate
Step 1 of 3: factor independent urate hydroxylase (EC 1.7.3.3). Genes: pucL (D7I44_04275, A0A387BFW4), pucL (D7I44_02135, A0A387BMM3)
  urate + O2 + H2O = 5-hydroxyisourate + H2O2 [RHEA:21368]
